A KEGG organism pathway
Organism: Streptomyces roseicoloratus (Prokaryotes > Bacteria > Actinomycetota > Streptomyces)
Genes are placed on KEGG's reference pathway by orthology. The organism may not use every step.

[Reaction sequence 1]
1. Nitrate <=> Nitrite. Nitrite + Acceptor + H2O <=> Nitrate + Reduced acceptor (R00798, EC 1.7.99.-). Catalysed by assimilatory nitrate reductase electron transfer subunit: RGF97_23500; assimilatory nitrate reductase catalytic subunit: RGF97_19520.
2. Nitrite => Ammonia. Ammonia + 3 NAD+ + 2 H2O <=> Nitrite + 3 NADH + 3 H+ (R00787, EC 1.7.1.15). Catalysed by nitrite reductase (NADH) large subunit: nirB (RGF97_23495); nitrite reductase (NADH) small subunit: nirD (RGF97_23490).

[Further reactions]
  Ammonia => L-Glutamine. ATP + L-Glutamate + Ammonia <=> ADP + Orthophosphate + L-Glutamine (R00253, EC 6.3.1.2). Catalysed by glutamine synthetase: RGF97_15595, RGF97_24780, glnII (RGF97_24925), glnA (RGF97_24970), RGF97_27995.
  L-Glutamate <=> Ammonia. L-Glutamate + NAD+ + H2O <=> 2-Oxoglutarate + Ammonia + NADH + H+ (R00243, EC 1.4.1.2, 1.4.1.3). Catalysed by glutamate dehydrogenase (NAD(P)+): RGF97_02020; glutamate dehydrogenase: RGF97_20620.
  L-Glutamate <=> Ammonia. L-Glutamate + NADP+ + H2O <=> 2-Oxoglutarate + Ammonia + NADPH + H+ (R00248, EC 1.4.1.13, 1.4.1.3). Catalysed by glutamate dehydrogenase (NAD(P)+): RGF97_02020; glutamate synthase (NADPH) large chain: gltB (RGF97_25910); glutamate synthase (NADPH) small chain: RGF97_25915.
  L-Glutamine => L-Glutamate. 2 L-Glutamate + NADP+ <=> L-Glutamine + 2-Oxoglutarate + NADPH + H+ (R00114, EC 1.4.1.13). Catalysed by glutamate synthase (NADPH) large chain: gltB; glutamate synthase (NADPH) small chain: RGF97_25915.
  CO2 => HCO3-. HCO3- + H+ <=> CO2 + H2O (R10092, EC 4.2.1.1). Catalysed by carbonic anhydrase: RGF97_25550.

[Other genes on the map]
  RGF97_19500: MFS transporter [K02575]
  RGF97_20745: nitrate/nitrite transporter [K02575]
  RGF97_23695: MFS transporter [K02575]
  RGF97_31510: MFS transporter [K02575]

Name of this pathway: Nitrogen metabolism - Streptomyces roseicoloratus
KEGG pathway sroc00910
Class: Metabolism > Energy metabolism
